Protein lipoylation via endogenous pathway in Sediminitomix flava

Class: Protein modification. Proteins placed by automatic annotation (unreviewed entries).

Sub-pathway: protein N(6)-(lipoyl)lysine from octanoyl-[acyl-carrier-protein]
Step 1 of 2: lipoyl(octanoyl) transferase (EC 2.3.1.181). Genes: lipB (BC781_1011350, A0A316A5C0)
  octanoyl-[ACP] + L-lysyl-[protein] = N(6)-octanoyl-L-lysyl-[protein] + holo-[ACP] + H(+) [RHEA:17665]
Step 2 of 2: lipoyl synthase (EC 2.8.1.8). Genes: lipA (BC781_106291, A0A315Z883)
  [[Fe-S] cluster scaffold protein carrying a second [4Fe-4S](2+) cluster] + N(6)-octanoyl-L-lysyl-[protein] + 2 oxidized [2Fe-2S]-[ferredoxin] + 2 S-adenosyl-L-methionine + 4 H(+) = [[Fe-S] cluster scaffold protein] + N(6)-[(R)-dihydrolipoyl]-L-lysyl-[protein] + 4 Fe(3+) + 2 hydrogen sulfide + 2 5'-deoxyadenosine + 2 L-methionine + 2 reduced [2Fe-2S]-[ferredoxin] [RHEA:16585]
